Organism: Eucalyptus grandis
Source: MapMan bin assignment (PLAZA 5.0)

Genes assigned to this bin (1):
- LOC104452843 (septin and tuftelin-interacting protein 1 homolog 1)

MapMan bin: RNA processing > pre-mRNA splicing > spliceosome assembly and disassembly > Intron-Lariat Spliceosome (ILS) complex > component STIPL
Identifier: 16.2.7.3.2
Parent bin: RNA processing > pre-mRNA splicing > spliceosome assembly and disassembly > Intron-Lariat Spliceosome (ILS) complex
